Photobacterium_phosphoreum_S20_bc16_testmultiplegenomes (TheMEMOLab/SalmonMicrobialGenomeAtlas_SMGA): Beta-alanine metabolism
Organism: Photobacterium phosphoreum
3 reactions and 1 gene.

1. Aminobutyraldehyde Dehydrogenase (ABUTD), EC 1.2.1.-, 1.2.1.19, 1.2.1.3
   4-Aminobutanal + Water + Nicotinamide adenine dinucleotide → 4-Aminobutanoate + 2 proton + Nicotinamide adenine dinucleotide - reduced  (cytosol)
   Genes: Photobacterium_phosphoreum_S20_bc16__testmultiplegenomes.RAST.CDS.3291

2. 4-Aminobutyraldehyde:nad[c]+ oxidoreductase (ABUTR)
   4-Aminobutanal + Water + Nicotinamide adenine dinucleotide phosphate ⇌ 4-Aminobutanoate + 2 proton + Nicotinamide adenine dinucleotide phosphate - reduced  (cytosol)
   Genes: Photobacterium_phosphoreum_S20_bc16__testmultiplegenomes.RAST.CDS.3291

3. Beta-Aminopropion Aldehyde:NAD+ Oxidoreductase (BAMPPALDOX)
   beta-Aminopropion aldehyde + Water + Nicotinamide adenine dinucleotide → beta-alanine + 2 proton + Nicotinamide adenine dinucleotide - reduced  (cytosol)
   Genes: Photobacterium_phosphoreum_S20_bc16__testmultiplegenomes.RAST.CDS.3291